A KEGG organism pathway
Organism: Kocuria flava (Prokaryotes > Bacteria > Actinomycetota > Kocuria)
Projected from a reference pathway through KEGG orthologs, so not all of it need apply to this organism.

[Reactions]
- L-Tyrosine => L-Tyrosyl-tRNA(Tyr). ATP + L-Tyrosine + tRNA(Tyr) <=> AMP + Diphosphate + L-Tyrosyl-tRNA(Tyr) (R02918, EC 6.1.1.1). Catalysed by tyrosyl-tRNA synthetase: AS188_08680.
- L-Alanine => L-Alanyl-tRNA. ATP + L-Alanine + tRNA(Ala) <=> AMP + Diphosphate + L-Alanyl-tRNA (R03038, EC 6.1.1.7). Catalysed by alanyl-tRNA synthetase: AS188_11215.
- L-Arginine => L-Arginyl-tRNA(Arg). ATP + L-Arginine + tRNA(Arg) <=> AMP + Diphosphate + L-Arginyl-tRNA(Arg) (R03646, EC 6.1.1.19). Catalysed by arginyl-tRNA synthetase: AS188_12815.
- L-Asparaginyl-tRNA(Asn) => L-Aspartyl-tRNA(Asn). L-Asparaginyl-tRNA(Asn) + L-Glutamate + Orthophosphate + ADP <=> L-Aspartyl-tRNA(Asn) + L-Glutamine + ATP + H2O (R04212, EC 6.3.5.6). Catalysed by aspartyl-tRNA(Asn)/glutamyl-tRNA(Gln) amidotransferase subunit A: AS188_01295, AS188_08110; aspartyl-tRNA(Asn)/glutamyl-tRNA(Gln) amidotransferase subunit B: AS188_08115; aspartyl-tRNA(Asn)/glutamyl-tRNA(Gln) amidotransferase subunit C: AS188_08105.
- L-Cysteine => L-Cysteinyl-tRNA(Cys). ATP + L-Cysteine + tRNA(Cys) <=> AMP + Diphosphate + L-Cysteinyl-tRNA(Cys) (R03650, EC 6.1.1.16). Catalysed by cysteinyl-tRNA synthetase: AS188_06370.
- Glutaminyl-tRNA => L-Glutamyl-tRNA(Gln). Glutaminyl-tRNA + L-Glutamate + Orthophosphate + ADP <=> L-Glutamyl-tRNA(Gln) + L-Glutamine + ATP + H2O (R03905, EC 6.3.5.7). Catalysed by aspartyl-tRNA(Asn)/glutamyl-tRNA(Gln) amidotransferase subunit A: AS188_01295, AS188_08110; aspartyl-tRNA(Asn)/glutamyl-tRNA(Gln) amidotransferase subunit B: AS188_08115; aspartyl-tRNA(Asn)/glutamyl-tRNA(Gln) amidotransferase subunit C: AS188_08105.
- Glycine => Glycyl-tRNA(Gly). ATP + Glycine + tRNA(Gly) <=> AMP + Diphosphate + Glycyl-tRNA(Gly) (R03654, EC 6.1.1.14). Catalysed by glycyl-tRNA synthetase: AS188_08160.
- L-Histidine => L-Histidyl-tRNA(His). ATP + L-Histidine + tRNA(His) <=> AMP + Diphosphate + L-Histidyl-tRNA(His) (R03655, EC 6.1.1.21). Catalysed by histidyl-tRNA synthetase: AS188_11285.
- L-Isoleucine => L-Isoleucyl-tRNA(Ile). ATP + L-Isoleucine + tRNA(Ile) <=> AMP + Diphosphate + L-Isoleucyl-tRNA(Ile) (R03656, EC 6.1.1.5). Catalysed by isoleucyl-tRNA synthetase: ileS (AS188_11940).
- L-Leucine => L-Leucyl-tRNA. ATP + L-Leucine + tRNA(Leu) <=> AMP + Diphosphate + L-Leucyl-tRNA (R03657, EC 6.1.1.4). Catalysed by leucyl-tRNA synthetase: AS188_11085.
- L-Lysine => L-Lysyl-tRNA. ATP + L-Lysine + tRNA(Lys) <=> AMP + Diphosphate + L-Lysyl-tRNA (R03658, EC 6.1.1.6). Catalysed by lysyl-tRNA synthetase, class II: AS188_06080.
- L-Methionine => L-Methionyl-tRNA. ATP + L-Methionine + tRNA(Met) <=> AMP + Diphosphate + L-Methionyl-tRNA (R03659, EC 6.1.1.10). Catalysed by methionyl-tRNA synthetase: AS188_12515.
- L-Methionyl-tRNA + 10-Formyltetrahydrofolate <=> Tetrahydrofolate + N-Formylmethionyl-tRNA (R03940, EC 2.1.2.9). Catalysed by methionyl-tRNA formyltransferase: AS188_09345.
- L-Phenylalanine => L-Phenylalanyl-tRNA(Phe). ATP + L-Phenylalanine + tRNA(Phe) <=> AMP + Diphosphate + L-Phenylalanyl-tRNA(Phe) (R03660, EC 6.1.1.20). Catalysed by phenylalanyl-tRNA synthetase alpha chain: AS188_08585; phenylalanyl-tRNA synthetase beta chain: AS188_08590.
- L-Proline => L-Prolyl-tRNA(Pro). ATP + L-Proline + tRNA(Pro) <=> AMP + Diphosphate + L-Prolyl-tRNA(Pro) (R03661, EC 6.1.1.15). Catalysed by prolyl-tRNA synthetase: AS188_08335.
- L-Serine => L-Seryl-tRNA(Ser). ATP + L-Serine + tRNA(Ser) <=> AMP + Diphosphate + L-Seryl-tRNA(Ser) (R03662, EC 6.1.1.11). Catalysed by seryl-tRNA synthetase: AS188_05950.
- L-Threonine => L-Threonyl-tRNA(Thr). ATP + L-Threonine + tRNA(Thr) <=> AMP + Diphosphate + L-Threonyl-tRNA(Thr) (R03663, EC 6.1.1.3). Catalysed by threonyl-tRNA synthetase: thrS (AS188_11355).
- L-Tryptophan => L-Tryptophanyl-tRNA(Trp). ATP + L-Tryptophan + tRNA(Trp) <=> AMP + Diphosphate + L-Tryptophanyl-tRNA(Trp) (R03664, EC 6.1.1.2). Catalysed by tryptophanyl-tRNA synthetase: AS188_01005, AS188_06935.
- L-Valine => L-Valyl-tRNA(Val). ATP + L-Valine + tRNA(Val) <=> AMP + Diphosphate + L-Valyl-tRNA(Val) (R03665, EC 6.1.1.9). Catalysed by valyl-tRNA synthetase: valS (AS188_11950).
- L-Aspartate => L-Aspartyl-tRNA(Asp). tRNA(Asp) + L-Aspartate + ATP <=> L-Aspartyl-tRNA(Asp) + Diphosphate + AMP (R05577, EC 6.1.1.12). Catalysed by aspartyl-tRNA synthetase: AS188_11275.
- L-Glutamate => L-Glutamyl-tRNA(Glu). tRNA(Glu) + L-Glutamate + ATP <=> L-Glutamyl-tRNA(Glu) + Diphosphate + AMP (R05578, EC 6.1.1.17). Catalysed by glutamyl-tRNA synthetase: AS188_12495, AS188_14495.
- L-Serine => L-Seryl-tRNA(Sec). ATP + L-Serine + tRNA(Sec) <=> AMP + Diphosphate + L-Seryl-tRNA(Sec) (R08218, EC 6.1.1.11). Catalysed by seryl-tRNA synthetase: AS188_05950.
- L-Seryl-tRNA(Sec) => L-Selenocysteinyl-tRNA(Sec). L-Seryl-tRNA(Sec) + Selenophosphoric acid <=> L-Selenocysteinyl-tRNA(Sec) + Orthophosphate (R08219, EC 2.9.1.1). Catalysed by L-seryl-tRNA(Ser) seleniumtransferase: AS188_13485.

[Other genes on the map]
- AS188_02820: tRNA-Ala [K14218]
- AS188_11850: tRNA-Ala [K14218]
- AS188_13650: tRNA-Ala [K14218]
- AS188_00345: tRNA-Arg [K14219]
- AS188_06660: tRNA-Arg [K14219]
- AS188_12045: tRNA-Arg [K14219]
- AS188_12820: tRNA-Arg [K14219]
- AS188_08195: tRNA-Asn [K14220]
- AS188_01470: tRNA-Asp [K14221]
- AS188_09325: tRNA-Cys [K14222]
- AS188_07330: tRNA-Gln [K14223]
- AS188_12490: tRNA-Gln [K14223]
- AS188_15685: tRNA-Gln [K14223]
- AS188_16205: tRNA-Gln [K14223]
- AS188_01475: tRNA-Glu [K14224]
- AS188_12480: tRNA-Glu [K14224]
- AS188_12485: tRNA-Glu [K14224]
- AS188_09320: tRNA-Gly [K14225]
- AS188_11985: tRNA-Gly [K14225]
- AS188_15305: tRNA-Gly [K14225]
- AS188_15525: tRNA-Gly [K14225]
- AS188_12060: tRNA-His [K14226]
- AS188_02825: tRNA-Ile [K14227]
- AS188_05470: tRNA-Leu [K14228]
- AS188_07040: tRNA-Leu [K14228]
- AS188_09455: tRNA-Leu [K14228]
- AS188_10000: tRNA-Leu [K14228]
- AS188_12550: tRNA-Leu [K14228]
- AS188_06170: tRNA-Lys [K14229]
- AS188_12535: tRNA-Lys [K14229]
- AS188_08245: tRNA-Met [K14230]
- AS188_13140: tRNA-Met [K14230]
- AS188_14280: tRNA-Met [K14230]
- AS188_01465: tRNA-Phe [K14231]
- AS188_08835: tRNA-Pro [K14232]
- AS188_11980: tRNA-Pro [K14232]
- AS188_14860: tRNA-Pro [K14232]
- AS188_00400: tRNA-Ser [K14233]
- AS188_00625: tRNA-Ser [K14233]
- AS188_06215: tRNA-Ser [K14233]
- AS188_06255: tRNA-Ser [K14233]
- AS188_06290: tRNA-Thr [K14234]
- AS188_06470: tRNA-Thr [K14234]
- AS188_14285: tRNA-Thr [K14234]
- AS188_14180: tRNA-Trp [K14235]
- AS188_14370: tRNA-Tyr [K14236]
- AS188_09315: tRNA-Val [K14237]
- AS188_09330: tRNA-Val [K14237]
- AS188_12115: tRNA-Val [K14237]
- AS188_13490: tRNA-Sec [K14238]

Name of this pathway: Aminoacyl-tRNA biosynthesis - Kocuria flava
KEGG pathway kfv00970
Class: Genetic Information Processing > Translation
